MapMan bin: Solute transport > carrier-mediated transport > APC superfamily > APC family > amino acid transporter (LAT)
Species: Lonicera japonica
Database: MapMan bin assignment (PLAZA 5.0)
Identifier: 24.2.3.5.1
Parent bin: Solute transport > carrier-mediated transport > APC superfamily > APC family

Genes assigned to this bin (6):
Lj2P725T17, Lj2P725T6, Lj5E342T2, Lj5P342T69, Lj9A202G62, Lj9A326T78
